Organism: Porcisia hertigi. Proteins placed by automatic annotation (unreviewed entries).

Member: prostaglandin-E synthase (EC 5.3.99.3). Genes: JKF63_06796 (A0A836IYS4)
  prostaglandin H2 = prostaglandin E2 [RHEA:12893]
  prostaglandin H2 = (12S)-hydroxy-(5Z,8E,10E)-heptadecatrienoate + malonaldehyde [RHEA:48644]

Pathway: prostaglandin biosynthesis (lipid metabolism) in Porcisia hertigi.
